Vesicle trafficking > post-Golgi trafficking > clathrin coated vesicle (CCV) machinery > CCV accessory factor activities
Vaccinium macrocarpon, MapMan bin assignment (PLAZA 5.0)

Identifier: 22.3.1.8
Parent bin: Vesicle trafficking > post-Golgi trafficking > clathrin coated vesicle (CCV) machinery
Child terms with annotated genes: Vesicle trafficking > post-Golgi trafficking > clathrin coated vesicle (CCV) machinery > CCV accessory factor activities > clathrin assembly protein (AP180) (1); Vesicle trafficking > post-Golgi trafficking > clathrin coated vesicle (CCV) machinery > CCV accessory factor activities > adaptor protein (ECA1/2) (4); Vesicle trafficking > post-Golgi trafficking > clathrin coated vesicle (CCV) machinery > CCV accessory factor activities > regulatory protein (MTV1) (1); Vesicle trafficking > post-Golgi trafficking > clathrin coated vesicle (CCV) machinery > CCV accessory factor activities > clathrin uncoating protein (AUL) (7)

Vesicle trafficking > post-Golgi trafficking > clathrin coated vesicle (CCV) machinery > CCV accessory factor activities > clathrin assembly protein (AP180) (1):
- vmacro09361

Vesicle trafficking > post-Golgi trafficking > clathrin coated vesicle (CCV) machinery > CCV accessory factor activities > adaptor protein (ECA1/2) (4):
vmacro01805, vmacro10665, vmacro19908, vmacro20816

Vesicle trafficking > post-Golgi trafficking > clathrin coated vesicle (CCV) machinery > CCV accessory factor activities > regulatory protein (MTV1) (1):
vmacro18871

Vesicle trafficking > post-Golgi trafficking > clathrin coated vesicle (CCV) machinery > CCV accessory factor activities > clathrin uncoating protein (AUL) (7):
- vmacro00857
- vmacro03434
- vmacro21623
- vmacro02849
- vmacro12740
- vmacro14671
- vmacro21661
